AGORA2 Atopobium vaginae CMW7778A: Cholesterol metabolism
Organism: Atopobium vaginae CMW7778A
4 reactions and 1 gene.

1. (S)-2,3-epoxysqualene synthase, EC 5.4.99.7
   lanosterol => (S)-2,3-epoxysqualene  (cytosol)

2. Squalene epoxidase, endoplasmic reticular (nad[c]), reversed, EC 1.14.13.132
   (S)-2,3-epoxysqualene + Water + Nicotinamide adenine dinucleotide => proton + Nicotinamide adenine dinucleotide - reduced + O2 + squalene  (cytosol)

3. Farnesyl diphosphate synthase, EC 2.5.1.21
   Nicotinamide adenine dinucleotide phosphate + 2 Diphosphate + squalene => 2 Farnesyl diphosphate + proton + Nicotinamide adenine dinucleotide phosphate - reduced  (cytosol)

4. Farnesyltranstransferase (Trans, Trans, Cis-Geranylgeranyl Diphosphate-Generating), EC 2.5.1.-
   Farnesyl diphosphate + Isopentenyl diphosphate => Diphosphate + trans,trans,cis-Geranylgeranyl diphosphate  (cytosol)
   Genes: HMPREF3232_RS00570